Amino acid metabolism > biosynthesis > aspartate family > aspartate-derived amino acids > methionine > salvage pathway > methylthioribose-1-phosphate isomerase (MTI)
Digitaria exilis, MapMan bin assignment (PLAZA 5.0)

Identifier: 4.1.2.2.6.4.3
Parent bin: Amino acid metabolism > biosynthesis > aspartate family > aspartate-derived amino acids > methionine > salvage pathway

Genes assigned to this bin (2):
- Dexi8A01G0008680
- Dexi8B01G0007590
